EMBL GEMs Gluconobacter oxydans H24: Fatty acid activation
Organism: Gluconobacter oxydans H24
6 reactions and 1 gene.
The model file names no subsystems; reactions are grouped by the subsystem or pathway that their identifiers have in BiGG, VMH, KEGG or MetaCyc, so a group may be only a fragment of its pathway.

1. Fatty acid  CoA ligase  hexadecanoate (FACOAL160), EC 6.2.1.3
   ATP + CoA + Hexadecanoate (n-C16:0) => AMP + Palmitoyl-CoA (n-C16:0CoA) + Diphosphate  (cytosol)
   Genes: WP_015074423.1

2. Fatty acid  CoA ligase  hexadecenoate (FACOAL161)
   ATP + CoA + Hexadecenoate (n-C16:1) => AMP + Hexadecenoyl-CoA (n-C16:1CoA) + Diphosphate  (cytosol)
   Genes: WP_015074423.1

3. Fatty acid  CoA ligase  octadecanoate (FACOAL180), EC 6.2.1.3
   ATP + CoA + Octadecanoate (n-C18:0) => AMP + Diphosphate + Stearoyl-CoA (n-C18:0CoA)  (cytosol)
   Genes: WP_015074423.1

4. Fatty acid  CoA ligase  octadecenoate (FACOAL181)
   ATP + CoA + Octadecenoate (n-C18:1) => AMP + Octadecenoyl-CoA (n-C18:1CoA) + Diphosphate  (cytosol)
   Genes: WP_015074423.1

5. Fatty-acid--CoA ligase (FACOAL200)
   ATP + CoA + Arachidic acid => AMP + Diphosphate + Arachidyl coenzyme A  (cytosol)
   Genes: WP_015074423.1

6. Fatty-acid--CoA ligase (octanoate) (FACOAL80), EC 6.2.1.3
   ATP + CoA + Octanoate (n-C8:0) => AMP + Octanoyl-CoA (n-C8:0CoA) + Diphosphate  (cytosol)
   Genes: WP_015074423.1